L-histidine biosynthesis in Proteiniclasticum ruminis

Class: Amino-acid biosynthesis. Proteins placed by automatic annotation (unreviewed entries).

Sub-pathway: L-histidine from 5-phospho-alpha-D-ribose 1-diphosphate
Step 7 of 9: histidinol-phosphate transaminase (EC 2.6.1.9). Genes: hisC (SAMN04488695_11038, A0A1I5DP25)
  L-histidinol phosphate + 2-oxoglutarate = 3-(imidazol-4-yl)-2-oxopropyl phosphate + L-glutamate [RHEA:23744]
Step 8 of 9: histidinol-phosphatase (EC 3.1.3.15). Genes: SAMN04488695_101505 (A0A1I4YCX4)
  L-histidinol phosphate + H2O = L-histidinol + phosphate [RHEA:14465]
